Oxidative phosphorylation in Leptorhynchoides thecatus

Class: Energy metabolism. Proteins placed by automatic annotation (unreviewed entries).

Member: cytochrome-c oxidase (EC 7.1.1.9). Genes: cox1 (Q0VIB8), Q106T9
  4 Fe(II)-[cytochrome c] + O2 + 8 H(+)(in) = 4 Fe(III)-[cytochrome c] + 2 H2O + 4 H(+)(out) [RHEA:11436]
